Molybdopterin biosynthesis in Sulfidibacter corallicola

Class: Cofactor biosynthesis. Proteins placed by automatic annotation (unreviewed entries).

Member: molybdopterin molybdotransferase (EC 2.10.1.1). Genes: J3U87_11365 (A0A8A4TU49)
  adenylyl-molybdopterin + molybdate = Mo-molybdopterin + AMP + H(+) [RHEA:35047]
Member: GTP 3',8-cyclase (EC 4.1.99.22). Genes: moaA (J3U87_09765, A0A8A4TUG4)
  GTP + AH2 + S-adenosyl-L-methionine = (8S)-3',8-cyclo-7,8-dihydroguanosine 5'-triphosphate + 5'-deoxyadenosine + L-methionine + A + H(+) [RHEA:49576]
Member: cyclic pyranopterin monophosphate synthase (EC 4.6.1.17). Genes: moaC (J3U87_10155, A0A8A4TUL6)
  (8S)-3',8-cyclo-7,8-dihydroguanosine 5'-triphosphate = cyclic pyranopterin phosphate + diphosphate [RHEA:49580]
Other members. Genes: J3U87_21245 (A0A8A4TDE7)
